O-Antigen nucleotide sugar biosynthesis - Sporosarcina sp. P33
KEGG pathway spor00541
Organism: Sporosarcina sp. P33 (Prokaryotes > Bacteria > Bacilli > Sporosarcina)
Genes are placed on KEGG's reference pathway by orthology. The organism may not use every step.
Class: Metabolism > Glycan biosynthesis and metabolism

UDP-ManNAcA biosynthesis, UDP-GlcNAc => UDP-ManNAcA (module M01014, complete in this genome)
(1) UDP-N-acetyl-alpha-D-glucosamine <=> UDP-N-acetyl-D-mannosamine (R00420, EC 5.1.3.14). Catalysed by UDP-N-acetylglucosamine 2-epimerase (non-hydrolysing): SporoP33_11520.
(2) UDP-N-acetyl-D-mannosamine => UDP-N-acetyl-D-mannosaminouronate. UDP-N-acetyl-D-mannosamine + 2 NAD+ + H2O <=> UDP-N-acetyl-D-mannosaminouronate + 2 NADH + 2 H+ (R03317, EC 1.1.1.336). Catalysed by UDP-N-acetyl-D-mannosaminuronic acid dehydrogenase: SporoP33_11735.

UDP-GalNAcA biosynthesis, UDP-GlcNAc => UDP-GalNAcA (module M01036, partly present)
(1) UDP-N-acetyl-alpha-D-glucosamine => UDP-N-acetyl-2-amino-2-deoxy-D-glucuronate. UDP-N-acetyl-alpha-D-glucosamine + 2 NAD+ + H2O <=> UDP-N-acetyl-2-amino-2-deoxy-D-glucuronate + 2 NADH + 2 H+ (R00421, EC 1.1.1.136). Catalysed by UDP-N-acetyl-D-glucosamine/UDP-N-acetyl-D-galactosamine dehydrogenase: SporoP33_09430.
(2) UDP-N-acetyl-2-amino-2-deoxy-D-glucuronate <=> UDP-N-acetyl-D-galactosaminuronic acid. Reaction R08706. No gene is listed for this step.
(3) From the substrate of step 1: UDP-N-acetyl-alpha-D-glucosamine => UDP-N-acetyl-D-galactosamine. Reaction R00418. No gene is listed for this step.
(4) UDP-N-acetyl-D-galactosamine => UDP-N-acetyl-D-galactosaminuronic acid. UDP-N-acetyl-D-galactosamine + 2 NAD+ + H2O <=> UDP-N-acetyl-D-galactosaminuronic acid + 2 NADH + 2 H+ (R06894, EC 1.1.1.-). Catalysed by UDP-N-acetyl-D-glucosamine/UDP-N-acetyl-D-galactosamine dehydrogenase: SporoP33_09430.

Further reactions
- D-glycero-beta-D-manno-Heptose 1,7-bisphosphate => D-glycero-beta-D-manno-Heptose 1-phosphate. D-glycero-beta-D-manno-Heptose 1,7-bisphosphate + H2O <=> D-glycero-beta-D-manno-Heptose 1-phosphate + Orthophosphate (R05647, EC 3.1.3.82). Catalysed by D-glycero-D-manno-heptose 1,7-bisphosphate phosphatase: SporoP33_02775.
- D-glycero-alpha-D-manno-Heptose 1,7-bisphosphate => D-glycero-alpha-D-manno-Heptose 1-phosphate. D-glycero-alpha-D-manno-Heptose 1,7-bisphosphate + H2O <=> D-glycero-alpha-D-manno-Heptose 1-phosphate + Orthophosphate (R09771, EC 3.1.3.83). Catalysed by D-glycero-D-manno-heptose 1,7-bisphosphate phosphatase: SporoP33_02775.
- N-Acetyl-alpha-D-glucosamine 1-phosphate => UDP-N-acetyl-alpha-D-glucosamine. UTP + N-Acetyl-alpha-D-glucosamine 1-phosphate <=> Diphosphate + UDP-N-acetyl-alpha-D-glucosamine (R00416, EC 2.7.7.23). Catalysed by bifunctional UDP-N-acetylglucosamine pyrophosphorylase / glucosamine-1-phosphate N-acetyltransferase: glmU (SporoP33_09590).

Modules complete in this genome
- UDP-ManNAcA biosynthesis, UDP-GlcNAc => UDP-ManNAcA (M01014)
